Astrocytic Glutamate-Glutamine Uptake And Metabolism

Organism: Xenopus tropicalis
Source: Reactome R-XTR-210455

Inferred computationally, by protein orthology, from the curated human pathway; names of forms and residue numbers follow that pathway's proteins.

Part of: Neurotransmitter uptake and metabolism In glial cells

Steps in order:

1. glutamate uptake by astrocytes
L-Glu [extracellular region] => L-Glu [cytosol]
Enzyme or catalyst: Astrocytic EAATs [plasma membrane], amino acid transmembrane transporter activity
Where:
  L-Glu = L-glutamate(1-)
  Astrocytic EAATs = any of SLC1A3, SLC1A2
References, PMID: 14730707
Leads to: step 2

2. glutamate + NH4+ + ATP => glutamine + ADP + orthophosphate [GLUL]
NH4+ + ATP + L-Glu => ADP + L-Gln + H+ + Pi
Compartment: cytosol
Enzyme or catalyst: GLUL decamer, glutamine synthetase activity (EC 6.3.1.2)
Where:
  L-Gln = L-glutamine zwitterion
  GLUL decamer = complex of 10 GLUL
References, PMID: 18005987, 16267323
Leads to: step 3
Leads on, in another pathway, to: glutamine + pyruvate => 2-oxoglutaramate + alanine (in Glutamate and glutamine metabolism)

3. Glutamine transport from astrocytes
L-Gln [cytosol] => L-Gln [extracellular region]
Enzyme or catalyst: SLC38A1 [plasma membrane], L-amino acid transmembrane transporter activity
References, PMID: 16516348
Leads on, in another pathway, to: glutamine + H2O => glutamate + NH4+ (GLS) (in Glutamate Neurotransmitter Release Cycle)

Genes (4): glul, slc1a2, slc1a3, slc38a1